Organism: Galactobacter valiniphilus. Proteins placed by automatic annotation (unreviewed entries).

Sub-pathway: D-ribose 5-phosphate from beta-D-ribopyranose
Step 2 of 2: ribokinase (EC 2.7.1.15). Genes: rbsK (DWB68_09690, A0A399JCF6)
  D-ribose + ATP = D-ribose 5-phosphate + ADP + H(+) [RHEA:13697]

Pathway: D-ribose degradation (carbohydrate metabolism) in Galactobacter valiniphilus.
